A KEGG organism pathway
Organism: Tatumella sp. TA1 (Prokaryotes > Bacteria > Enterobacteria > Tatumella)
The steps and any description are KEGG's general ones. This genome's genes are matched to them by orthology.
Only part of this genome's gene assignments is listed here.

Reactions:
sn-Glycerol 3-phosphate => 1-Acyl-sn-glycerol 3-phosphate. sn-Glycerol 3-phosphate + Acyl-CoA <=> 1-Acyl-sn-glycerol 3-phosphate + CoA (R00851, EC 2.3.1.15). Catalysed by glycerol-3-phosphate O-acyltransferase: plsB (EFZ10_14185).
Glycerol => sn-Glycerol 3-phosphate. ATP + Glycerol <=> ADP + sn-Glycerol 3-phosphate (R00847, EC 2.7.1.30). Catalysed by glycerol kinase: glpK (EFZ10_15235).
Acyl phosphate + sn-Glycerol 3-phosphate => 1-Acyl-sn-glycerol 3-phosphate. Acyl phosphate + sn-Glycerol 3-phosphate <=> 1-Acyl-sn-glycerol 3-phosphate + Orthophosphate (R12241, EC 2.3.1.275). Catalysed by acyl phosphate:glycerol-3-phosphate acyltransferase: plsY (EFZ10_13355).
Acyl-[acyl-carrier protein] => Acyl phosphate. Acyl-[acyl-carrier protein] + Orthophosphate <=> Acyl phosphate + Acyl-carrier protein (R12240, EC 2.3.1.274). Catalysed by phosphate acyltransferase: plsX (EFZ10_05860).

Name of this pathway: Glycerolipid metabolism - Tatumella sp. TA1
KEGG pathway tatu00561
Class: Metabolism > Lipid metabolism
